Protein modification > lipidation > Cys-linked prenylation > type-I protein prenyltransferase heterodimer > subunit alpha
Eragrostis curvula, MapMan bin assignment (PLAZA 5.0)

Identifier: 18.3.2.1.1
Parent bin: Protein modification > lipidation > Cys-linked prenylation > type-I protein prenyltransferase heterodimer

Genes assigned to this bin (2):
- EJB05_42374
- EJB05_42387
